Organism: Sus scrofa

Ligands in cell-cell communication lists:
GDF1: listed by ConnectomeDB2025; inferred from the human pair; PMID 17936261
GDF10: listed by ConnectomeDB2025; inferred from the human pair; PMID 22155034
GDF11: listed by ConnectomeDB2025; inferred from the human pair; PMID 12414726
GDF3: listed by ConnectomeDB2025; inferred from the human pair; PMID 17936261
INHBA (Inhibin beta A chain): listed by ConnectomeDB2025; inferred from the human pair; PMID 15196700, 32515349
INHBB (Inhibin beta B chain): listed by ConnectomeDB2025; inferred from the human pair; PMID 11266516, 15196700
INHBE: listed by ConnectomeDB2025; inferred from the human pair; PMID 9748228
MSTN (Growth/differentiation factor 8): listed by ConnectomeDB2025; inferred from the human pair; PMID 14517293
NODAL: listed by ConnectomeDB2025; inferred from the human pair; PMID 11485994, 11952836

Receptor: ACVR1B